L-phenylalanine biosynthesis in Flammeovirga pectinis

Class: Amino-acid biosynthesis. Proteins placed by automatic annotation (unreviewed entries).

Sub-pathway: phenylpyruvate from prephenate
Step 1 of 1: prephenate dehydratase (EC 4.2.1.51); chorismate mutase (EC 5.4.99.5). Genes: pheA (EI427_10175, A0A3S9P2Z6)
  prephenate + H(+) = 3-phenylpyruvate + CO2 + H2O [RHEA:21648]
  chorismate = prephenate [RHEA:13897]
